DNA replication - Pedobacter aquae
KEGG pathway pej03030
Organism: Pedobacter aquae (Prokaryotes > Bacteria > Bacteroidota > Pedobacter)
Genes are placed on KEGG's reference pathway by orthology. The organism may not use every step.
Class: Genetic Information Processing > Replication and repair

A complex network of interacting proteins and enzymes is required for DNA replication. Generally, DNA replication follows a multistep enzymatic pathway. At the DNA replication fork, a DNA helicase (DnaB or MCM complex) precedes the DNA synthetic machinery and unwinds the duplex parental DNA in cooperation with the SSB or RPA. On the leading strand, replication occurs continuously in a 5 to 3 direction, whereas on the lagging strand, DNA replication occurs discontinuously by synthesis and joining of short Okazaki fragments. In prokaryotes, the leading strand replication apparatus consists of a DNA polymerase (pol III core), a sliding clamp (beta), and a clamp loader (gamma delta complex). The DNA primase (DnaG) is needed to form RNA primers. Normally, during replication of the lagging-strand DNA template, an RNA primer is removed either by an RNase H or by the 5 to 3 exonuclease activity of DNA pol I, and the DNA ligase joins the Okazaki fragments. In eukaryotes, three DNA polymerases (alpha, delta, and epsilon) have been identified. DNA primase forms a permanent complex with DNA polymerase alpha. PCNA and RFC function as a clamp and a clamp loader. FEN 1 and RNase H1 remove the RNA from the Okazaki fragments and DNA ligase I joins the DNA.

Genes
FYC62_03410: 3'-5' exonuclease [K02342; EC 2.7.7.7]
dnaE (FYC62_01635): DNA polymerase III subunit alpha [K02337; EC 2.7.7.7]
FYC62_09590: DNA polymerase III subunit gamma/tau [K02343; EC 2.7.7.7]
FYC62_13935: hypothetical protein [K02341; EC 2.7.7.7]
holA (FYC62_02310): DNA polymerase III subunit delta [K02340; EC 2.7.7.7]
dnaN (FYC62_01295): DNA polymerase III subunit beta [K02338; EC 2.7.7.7]
dnaB (FYC62_05290): replicative DNA helicase [K02314; EC 5.6.2.3]
FYC62_15370: DNA primase [K02316; EC 2.7.7.101]
FYC62_13170: single-stranded DNA-binding protein [K03111]
FYC62_16840: single-stranded DNA-binding protein [K03111]
rnhA (FYC62_08160): ribonuclease HI [K03469; EC 3.1.26.4]
FYC62_14895: ribonuclease HII [K03470; EC 3.1.26.4]
polA (FYC62_12345): DNA polymerase I [K02335; EC 2.7.7.7]
ligA (FYC62_00175): NAD-dependent DNA ligase LigA [K01972; EC 6.5.1.2]
